MapMan bin: Protein translocation > endoplasmic reticulum > co-translational insertion system > SRP (signal recognition particle) receptor complex > component SR-alpha
Species: Musa acuminata
Database: MapMan bin assignment (PLAZA 5.0)
Identifier: 23.3.1.2.1
Parent bin: Protein translocation > endoplasmic reticulum > co-translational insertion system > SRP (signal recognition particle) receptor complex

Genes assigned to this bin (3):
- Ma05_g23070
- Ma11_g03830
- Ma11_g19600
